Benzoate degradation - Natrialbaceae archaeon AArc-T1-2
KEGG pathway nara00362
Organism: Natrialbaceae archaeon AArc-T1-2 (Prokaryotes > Archaea > Methanobacteriota > Natrarchaeobaculum)
The steps and any description are KEGG's general ones. This genome's genes are matched to them by orthology.
Class: Metabolism > Xenobiotics biodegradation and metabolism

Reactions
  3-Oxoadipyl-CoA => Succinyl-CoA + Acetyl-CoA. Succinyl-CoA + Acetyl-CoA <=> CoA + 3-Oxoadipyl-CoA (R00829, EC 2.3.1.16). Catalysed by acetyl-CoA acyltransferase: QQ977_06180, QQ977_15030.
  3-Oxopimeloyl-CoA => Glutaryl-CoA. 3-Oxopimeloyl-CoA + CoA <=> Glutaryl-CoA + Acetyl-CoA (R05586, EC 2.3.1.16). Catalysed by acetyl-CoA acyltransferase: QQ977_06180, QQ977_15030.
  Glutaryl-CoA => Crotonoyl-CoA. Glutaryl-CoA + Electron-transferring flavoprotein <=> Crotonoyl-CoA + Reduced electron-transferring flavoprotein + CO2 (R02488, EC 1.3.8.6). Catalysed by glutaryl-CoA dehydrogenase: QQ977_13445.
  (S)-3-Hydroxybutanoyl-CoA => Acetoacetyl-CoA. (S)-3-Hydroxybutanoyl-CoA + NADP+ <=> Acetoacetyl-CoA + NADPH + H+ (R01976, EC 1.1.1.157). Catalysed by 3-hydroxybutyryl-CoA dehydrogenase: QQ977_08785, QQ977_15015.
  Acetoacetyl-CoA => Acetyl-CoA. 2 Acetyl-CoA <=> CoA + Acetoacetyl-CoA (R00238, EC 2.3.1.16, 2.3.1.9). Catalysed by acetyl-CoA C-acetyltransferase: QQ977_15030, QQ977_00755, QQ977_05500, QQ977_06570, QQ977_08880, QQ977_15040, QQ977_16455; acetyl-CoA acyltransferase: QQ977_06180, QQ977_15030.
